Organism: Lotus japonicus
Source: MapMan bin assignment (PLAZA 5.0)

Genes assigned to this bin (1):
- Lj5g0004677

MapMan bin: Protein modification > phosphorylation > AGC protein kinase superfamily > protein kinase (PDK)
Identifier: 18.4.6.2
Parent bin: Protein modification > phosphorylation > AGC protein kinase superfamily
